Organism: Chryseobacterium panacisoli. Proteins placed by automatic annotation (unreviewed entries).

Sub-pathway: L-valine from pyruvate
Step 1 of 4: acetolactate synthase (EC 2.2.1.6). Genes: ilvB (FW781_14950, A0A5D8ZKX8)
  2 pyruvate + H(+) = (2S)-2-acetolactate + CO2 [RHEA:25249]
Step 3 of 4: dihydroxy-acid dehydratase (EC 4.2.1.9). Genes: ilvD (FW781_14955, A0A5D8ZKK6)
  (2R,3R)-2,3-dihydroxy-3-methylpentanoate = (S)-3-methyl-2-oxopentanoate + H2O [RHEA:27694]
  (2R)-2,3-dihydroxy-3-methylbutanoate = 3-methyl-2-oxobutanoate + H2O [RHEA:24809]
Step 4 of 4: branched-chain-amino-acid transaminase (EC 2.6.1.42). Genes: ilvE (FW781_14960, A0A5D8ZM70)
  L-isoleucine + 2-oxoglutarate = (S)-3-methyl-2-oxopentanoate + L-glutamate [RHEA:24801]
  L-leucine + 2-oxoglutarate = 4-methyl-2-oxopentanoate + L-glutamate [RHEA:18321]
  L-valine + 2-oxoglutarate = 3-methyl-2-oxobutanoate + L-glutamate [RHEA:24813]
Step 4 of 4: branched-chain-amino-acid transaminase (EC 2.6.1.42). Genes: FW781_18310 (A0A5D8ZGD9)
  L-valine + 2-oxoglutarate = 3-methyl-2-oxobutanoate + L-glutamate [RHEA:24813]
  L-isoleucine + 2-oxoglutarate = (S)-3-methyl-2-oxopentanoate + L-glutamate [RHEA:24801]
  L-leucine + 2-oxoglutarate = 4-methyl-2-oxopentanoate + L-glutamate [RHEA:18321]

Not placed at a step:
Other members. Genes: ilvC (FW781_14940, A0A5D8ZJS9)

Pathway: L-valine biosynthesis (amino-acid biosynthesis) in Chryseobacterium panacisoli.
